DTTP biosynthesis in Candidatus Kuenenia stuttgartensis

Class: Pyrimidine metabolism. Proteins placed by automatic annotation (unreviewed entries).

Member: thymidylate synthase (FAD) (EC 2.1.1.148). Genes: thyX (KSMBR1_1154, A0A2C9CFX9)
  dUMP + (6R)-5,10-methylene-5,6,7,8-tetrahydrofolate + NADPH + H(+) = dTMP + (6S)-5,6,7,8-tetrahydrofolate + NADP(+) [RHEA:29043]
